Treponema pallidum UAB266i

Carbohydrate-active enzymes of this genome, by CAZy family (locus or protein name [GenBank protein]).
Taxonomy ID: 160
Lineage: cellular organisms; Bacteria; Pseudomonadati; Spirochaetota; Spirochaetia; Treponematales; Treponemataceae; Treponema
Glycoside Hydrolases (GH) in 5 proteins; GlycosylTransferases (GT) in 5 proteins; Carbohydrate-Binding Modules (CBM) in 7 proteins

GH23
  KD981_00210 [QUK54375.1]
GH23+CBM50+CBM50
  KD981_03115 [QUK53983.1]
GH57
  KD981_01780 [QUK54643.1]
  KD981_00760 [QUK54471.1]
GH63
  KD981_04620 [QUK54247.1]
GT26
  KD981_01410 [QUK54580.1]
GT28
  KD981_02605 (MurG) [QUK54783.1]
GT51
  KD981_03540 [QUK54052.1]
GT119
  KD981_02485 (RodA) [QUK54766.1]
  KD981_01925 (FtsW) [QUK54668.1]
CBM50
  KD981_00800 [QUK54479.1]
  KD981_00205 [QUK54374.1]
  KD981_03545 [QUK54839.1]
  KD981_01315 [QUK54565.1]
CBM50+CBM50
  KD981_02200 [QUK54718.1]
  KD981_04300 [QUK54191.1]